Organism: Thermosulfuriphilus ammonigenes. Proteins placed by automatic annotation (unreviewed entries).

Sub-pathway: cob(II)yrinate a,c-diamide from sirohydrochlorin (anaerobic route)
Step 6 of 10: cobalt-precorrin-5B (C(1))-methyltransferase (EC 2.1.1.195). Genes: cbiD (G4V39_00310, A0A6G7PTF7)
  Co-precorrin-5B + S-adenosyl-L-methionine = Co-precorrin-6A + S-adenosyl-L-homocysteine [RHEA:26285]
Step 10 of 10: cobyrinate a,c-diamide synthase (glutamine-hydrolyzing) (EC 6.3.5.11). Genes: cbiA (G4V39_07665, A0A6G7PXA5), cobB (G4V39_07780, A0A6G7PXP0)
  cob(II)yrinate + 2 L-glutamine + 2 ATP + 2 H2O = cob(II)yrinate a,c diamide + 2 L-glutamate + 2 ADP + 2 phosphate + 2 H(+) [RHEA:26289]

Sub-pathway: adenosylcobalamin from cob(II)yrinate a,c-diamide
Step 5 of 7: adenosylcobinamide-phosphate guanylyltransferase (EC 2.7.7.62); adenosylcobinamide kinase (EC 2.7.1.156). Genes: G4V39_01220 (A0A6G7PTT9)
  adenosylcob(III)inamide phosphate + GTP + H(+) = adenosylcob(III)inamide-GDP + diphosphate [RHEA:22712]
  adenosylcob(III)inamide + ATP = adenosylcob(III)inamide phosphate + ADP + H(+) [RHEA:15769]
  adenosylcob(III)inamide + GTP = adenosylcob(III)inamide phosphate + GDP + H(+) [RHEA:15765]
Step 7 of 7: adenosylcobinamide-GDP ribazoletransferase (EC 2.7.8.26). Genes: cobS (G4V39_01230, A0A6G7PU55)
  alpha-ribazole 5'-phosphate + adenosylcob(III)inamide-GDP = adenosylcob(III)alamin 5'-phosphate + GMP + H(+) [RHEA:23560]
  alpha-ribazole + adenosylcob(III)inamide-GDP = adenosylcob(III)alamin + GMP + H(+) [RHEA:16049]

Not placed at a step:
Other members. Genes: cbiE (G4V39_00305, A0A6G7PT55), cobQ (G4V39_01390, A0A6G7PTU2), cobD (G4V39_01395, A0A6G7PU87), cobI (G4V39_02100, A0A6G7PUL9), G4V39_03905 (A0A6G7PUY6), cobM (G4V39_04565, A0A6G7PVA5), cobJ (G4V39_09075, A0A6G7PY13)

Pathway: adenosylcobalamin biosynthesis (cofactor biosynthesis) in Thermosulfuriphilus ammonigenes.
